Organism: Beta vulgaris
Source: MapMan bin assignment (PLAZA 5.0)

Genes assigned to this bin (1):
- EL10Ac8g18733

MapMan bin: Protein modification > acetylation > NatC N-terminal acetylase complex > auxiliary component NAA35
Identifier: 18.2.3.2
Parent bin: Protein modification > acetylation > NatC N-terminal acetylase complex
